A KEGG organism pathway
Organism: Streptomyces violascens (Prokaryotes > Bacteria > Actinomycetota > Streptomyces)
Genes are placed on KEGG's reference pathway by orthology. The organism may not use every step.

## Interactions and regulation (reference wiring, genes placed by orthology)
- ptsP/HWN34_01215 [ptsI] activates HWN34_01210 [ptsH]/HWN34_05800 [ptsH] by phosphorylation.
- HWN34_01210 [ptsH]/HWN34_05800 [ptsH] activates HWN34_27500 [crr], HWN34_09595 [nagE], HWN34_12565 [scrA] and the complex of HWN34_02495 [ulaA] + HWN34_02500 [ulaC] by phosphorylation.
- HWN34_27500 [crr] is linked to D-Glucose 6-phosphate (relation type not given).
- HWN34_09595 [nagE] is linked to N-Acetyl-D-glucosamine 6-phosphate (relation type not given).
- HWN34_27500 [crr] is linked to Maltose 6'-phosphate/D-Glucose 6-phosphate (relation type not given).
- HWN34_12565 [scrA] is linked to Sucrose 6-phosphate (relation type not given).
- HWN34_27500 [crr] is linked to Arbutin 6-phosphate/Salicin 6-phosphate/6-Phospho-beta-D-glucosyl-(1,4)-D-glucose (relation type not given).
- HWN34_27500 [crr] is linked to N-Acetylmuramic acid 6-phosphate (relation type not given).
- HWN34_27500 [crr] is linked to alpha,alpha'-Trehalose 6-phosphate (relation type not given).
- The complex of HWN34_02495 [ulaA] + HWN34_02500 [ulaC] is linked to L-Ascorbate 6-phosphate (relation type not given).
- HWN34_01210 [ptsH]/HWN34_05800 [ptsH] activates HWN34_01205 [fruA] by phosphorylation.
- D-Glucose is linked to HWN34_27500 [crr] (relation type not given).
- pfkB is linked to beta-D-Fructose 1,6-bisphosphate (relation type not given).
- N-Acetyl-D-glucosamine is linked to HWN34_09595 [nagE] (relation type not given).
- Maltose/D-Glucose is linked to HWN34_27500 [crr] (relation type not given).
- Sucrose is linked to HWN34_12565 [scrA] (relation type not given).
- Arbutin/Salicin/Cellobiose is linked to HWN34_27500 [crr] (relation type not given).
- alpha,alpha-Trehalose is linked to HWN34_27500 [crr] (relation type not given).
- N-Acetylmuramate is linked to HWN34_27500 [crr] (relation type not given).
- Ascorbate is linked to the complex of HWN34_02495 [ulaA] + HWN34_02500 [ulaC] (relation type not given).

## Genes
- HWN34_01215: phosphoenolpyruvate--protein phosphotransferase [K08483; EC 2.7.3.9]
- ptsP (HWN34_27495): phosphoenolpyruvate--protein phosphotransferase [K08483; EC 2.7.3.9]
- HWN34_01210: HPr family phosphocarrier protein [K02784]
- HWN34_05800: HPr family phosphocarrier protein [K02784]
- HWN34_27500: PTS glucose transporter subunit IIA [K02777; EC 2.7.1.-]
- HWN34_09595: PTS transporter subunit EIIC [K02804; EC 2.7.1.193]
- HWN34_12565: PTS transporter subunit EIIC [K02810; EC 2.7.1.211]
- HWN34_02500: PTS sugar transporter subunit IIA [K02821; EC 2.7.1.194]
- HWN34_02495: PTS ascorbate transporter subunit IIC [K03475]
- HWN34_01205: PTS sugar transporter subunit IIA [K02770; EC 2.7.1.202]
- pfkB (HWN34_01200): 1-phosphofructokinase [K00882; EC 2.7.1.56]

This pathway is Phosphotransferase system (PTS) - Streptomyces violascens.
KEGG pathway svio02060
Class: Environmental Information Processing > Membrane transport
